# Phytohormone action > brassinosteroid > perception and signal transduction > protein phosphatase (BSU/BSL)

Organism: Erigeron canadensis
Source: MapMan bin assignment (PLAZA 5.0)

Genes assigned to this bin (5):
- ECA247G1462
- ECA248G0646
- ECA238G0888
- ECA240G4571
- ECA236G0382

Identifier: 11.3.2.2
Parent bin: Phytohormone action > brassinosteroid > perception and signal transduction
